A KEGG organism pathway
Organism: Psittacula echo (Mauritius parakeet) (Eukaryotes > Animals > Birds > Psittaciformes)
Derived from the reference map by orthology, which does not show that the pathway is active here.
Only part of this genome's gene assignments is listed here.

[Reactions]
* L-Selenocysteine => L-Alanine + Hydrogen selenide. L-Selenocysteine + Reduced acceptor <=> Hydrogen selenide + L-Alanine + Acceptor (R03599, EC 4.4.1.16). Catalysed by selenocysteine lyase: SCLY (308223923).
* O-Phosphoseryl-tRNA(Sec) + Selenophosphoric acid => L-Selenocysteinyl-tRNA(Sec). O-Phosphoseryl-tRNA(Sec) + Selenophosphoric acid + H2O <=> L-Selenocysteinyl-tRNA(Sec) + 2 Orthophosphate (R08224, EC 2.9.1.2). Catalysed by O-phospho-L-seryl-tRNASec:L-selenocysteinyl-tRNA synthase: SEPSECS (308225059).
* Se-Methyl-L-selenocysteine => Methaneselenol. Se-Methyl-L-selenocysteine + H2O <=> Pyruvate + Ammonia + Methaneselenol (R09366, EC 4.4.1.13). Catalysed by kynurenine---oxoglutarate transaminase / cysteine-S-conjugate beta-lyase / glutamine---phenylpyruvate transaminase: KYAT3 (308224089).
* Se-Methyl-L-selenocysteine => Methylselenopyruvate. Se-Methyl-L-selenocysteine + 4-Methylthio-2-oxobutanoic acid <=> Methylselenopyruvate + L-Methionine (R09373, EC 2.6.1.-). Catalysed by kynurenine---oxoglutarate transaminase / cysteine-S-conjugate beta-lyase / glutamine---phenylpyruvate transaminase: KYAT3.
* L-Selenocystathionine => Selenohomocysteine. L-Selenocystathionine + H2O <=> Selenohomocysteine + Ammonia + Pyruvate (R04941, EC 4.4.1.13). Catalysed by kynurenine---oxoglutarate transaminase / cysteine-S-conjugate beta-lyase / glutamine---phenylpyruvate transaminase: KYAT3.

The pathway described above: Selenocompound metabolism - Psittacula echo (Mauritius parakeet)
KEGG pathway pech00450
Class: Metabolism > Metabolism of other amino acids
